Coenzyme A biosynthesis in Colwellia psychrerythraea 34H

Class: Cofactor biosynthesis. Proteins placed by automatic annotation (unreviewed entries).

Sub-pathway: CoA from (R)-pantothenate
Step 3 of 5: phosphopantothenoylcysteine decarboxylase (EC 4.1.1.36); phosphopantothenate--cysteine ligase (CTP) (EC 6.3.2.5). Genes: coaBC (CPS_0182, Q48AG3)
  N-[(R)-4-phosphopantothenoyl]-L-cysteine + H(+) = (R)-4'-phosphopantetheine + CO2 [RHEA:16793]
  (R)-4'-phosphopantothenate + L-cysteine + CTP = N-[(R)-4-phosphopantothenoyl]-L-cysteine + CMP + diphosphate + H(+) [RHEA:19397]
Step 4 of 5: pantetheine-phosphate adenylyltransferase (EC 2.7.7.3). Genes: coaD (CPS_0213, Q48AD3)
  (R)-4'-phosphopantetheine + ATP + H(+) = 3'-dephospho-CoA + diphosphate [RHEA:19801]
